MapMan bin: RNA biosynthesis > RNA polymerase II-dependent transcription > upstream transcription pausing
Species: Cucumis sativus
Database: MapMan bin assignment (MapMan store resource 536)
Identifier: 15.3.7
Parent bin: RNA biosynthesis > RNA polymerase II-dependent transcription
Child terms with annotated genes: RNA biosynthesis > RNA polymerase II-dependent transcription > upstream transcription pausing > regulatory protein (BDR) (1)

RNA biosynthesis > RNA polymerase II-dependent transcription > upstream transcription pausing > regulatory protein (BDR) (1):
- csav3_3g046670
